A KEGG organism pathway
Organism: Nonomuraea coxensis (Prokaryotes > Bacteria > Actinomycetota > Nonomuraea)
Projected from a reference pathway through KEGG orthologs, so not all of it need apply to this organism.

## Reactions
* 1-Acyl-sn-glycerol 3-phosphate => Phosphatidate. Phosphatidate + CoA <=> 1-Acyl-sn-glycerol 3-phosphate + Acyl-CoA (R02241, EC 2.3.1.51). Catalysed by 1-acyl-sn-glycerol-3-phosphate acyltransferase: plsC1 (Nocox_14825), plsC3 (Nocox_25750).
* 1,2-Diacyl-sn-glycerol => Triacylglycerol. Triacylglycerol + CoA <=> 1,2-Diacyl-sn-glycerol + Acyl-CoA (R02251, EC 2.3.1.20). Catalysed by wax synthase / diacylglycerol O-acyltransferase: tgs1 (Nocox_13160), Nocox_25710, Nocox_28755.
* sn-Glycerol 3-phosphate => Glycerol. sn-Glycerol 3-phosphate + H2O <=> Glycerol + Orthophosphate (R00841, EC 3.1.3.21). Catalysed by glycerol-1-phosphatase: yutF (Nocox_27085).
* Glycerol => sn-Glycerol 3-phosphate. ATP + Glycerol <=> ADP + sn-Glycerol 3-phosphate (R00847, EC 2.7.1.30). Catalysed by glycerol kinase: glpK1 (Nocox_08195), glpK2 (Nocox_16710), glpK4 (Nocox_22675).
* Acyl phosphate + sn-Glycerol 3-phosphate => 1-Acyl-sn-glycerol 3-phosphate. Acyl phosphate + sn-Glycerol 3-phosphate <=> 1-Acyl-sn-glycerol 3-phosphate + Orthophosphate (R12241, EC 2.3.1.275). Catalysed by acyl phosphate:glycerol-3-phosphate acyltransferase: plsY (Nocox_12315).
* 1,2-Diacyl-sn-glycerol => Phosphatidate. ATP + 1,2-Diacyl-sn-glycerol <=> ADP + Phosphatidate (R02240, EC 2.7.1.107). Catalysed by diacylglycerol kinase (ATP): dagK (Nocox_26005).
* Digalactosyl-diacylglycerol => 1,2-Diacyl-3-beta-D-galactosyl-sn-glycerol. Digalactosyl-diacylglycerol + H2O <=> 1,2-Diacyl-3-beta-D-galactosyl-sn-glycerol + D-Galactose (R04470, EC 3.2.1.22). Catalysed by alpha-galactosidase: rafA (Nocox_25945).
* Glycerone => Glycerone phosphate. Phosphoenolpyruvate + Glycerone <=> Pyruvate + Glycerone phosphate (R01012, EC 2.7.1.121). Catalysed by phosphoenolpyruvate---glycerone phosphotransferase subunit DhaK: dhaK (Nocox_16165); phosphoenolpyruvate---glycerone phosphotransferase subunit DhaL: dhaL (Nocox_16160).
* D-Glyceraldehyde <=> D-Glycerate. D-Glyceraldehyde + NAD+ + H2O <=> D-Glycerate + NADH + H+ (R01752, EC 1.2.1.3). Catalysed by aldehyde dehydrogenase (NAD+): aldA1 (Nocox_02980), betB2 (Nocox_11400), ald3 (Nocox_32165), geoB (Nocox_34785).
* D-Glycerate => 2-Phospho-D-glycerate. D-Glycerate + ATP <=> 2-Phospho-D-glycerate + ADP (R08572, EC 2.7.1.165). Catalysed by glycerate 2-kinase: glxK (Nocox_14950).
* Acyl-[acyl-carrier protein] => Acyl phosphate. Acyl-[acyl-carrier protein] + Orthophosphate <=> Acyl phosphate + Acyl-carrier protein (R12240, EC 2.3.1.274). Catalysed by phosphate acyltransferase: plsX1 (Nocox_12305), plsX2 (Nocox_39205).

The pathway described above: Glycerolipid metabolism - Nonomuraea coxensis
KEGG pathway ncx00561
Class: Metabolism > Lipid metabolism
